Organism: Roseovarius litoreus. Proteins placed by automatic annotation (unreviewed entries).

Sub-pathway: L-seryl-tRNA(Sec) from L-serine and tRNA(Sec)
Step 1 of 1: serine--tRNA ligase (EC 6.1.1.11). Genes: serS (SAMN05443432_10753, A0A1M7IFZ5)
  tRNA(Sec) + L-serine + ATP = L-seryl-tRNA(Sec) + AMP + diphosphate + H(+) [RHEA:42580]
  tRNA(Ser) + L-serine + ATP = L-seryl-tRNA(Ser) + AMP + diphosphate + H(+) [RHEA:12292]

Pathway: selenocysteinyl-tRNA(Sec) biosynthesis (aminoacyl-trna biosynthesis) in Roseovarius litoreus.
